Flagellar assembly - Cruoricaptor ignavus
KEGG pathway civ02040
Organism: Cruoricaptor ignavus (Prokaryotes > Bacteria > Bacteroidota > Cruoricaptor)
The steps and any description are KEGG's general ones. This genome's genes are matched to them by orthology.
Only part of this genome's gene assignments is listed here.
Class: Cellular Processes > Cell motility

[Genes]
* rpoN (IMZ16_02875): RNA polymerase sigma-54 factor [K03092]
